(R)-mevalonate biosynthesis in Kwoniella mangroviensis CBS 10435

Class: Metabolic intermediate biosynthesis. Proteins placed by automatic annotation (unreviewed entries).

Sub-pathway: (R)-mevalonate from acetyl-CoA
Step 3 of 3: hydroxymethylglutaryl-CoA reductase (NADPH) (EC 1.1.1.34). Genes: L486_03777 (A0A1B9IV31)
  (R)-mevalonate + 2 NADP(+) + CoA = (3S)-3-hydroxy-3-methylglutaryl-CoA + 2 NADPH + 2 H(+) [RHEA:15989]
